Glutathione biosynthesis in Komagataeibacter saccharivorans

Class: Sulfur metabolism. Proteins placed by automatic annotation (unreviewed entries).

Sub-pathway: glutathione from L-cysteine and L-glutamate
Step 2 of 2: glutathione synthase (EC 6.3.2.3). Genes: gshB (CD178_00455, A0A347W8T1)
  gamma-L-glutamyl-L-cysteine + glycine + ATP = glutathione + ADP + phosphate + H(+) [RHEA:13557]
